Organism: Triticum dicoccoides
Source: MapMan bin assignment (PLAZA 5.0)

Subgroup 1 (33):
- LOC119268666 (phospholipase A1-II 5-like)
- LOC119271615 (phospholipase A1-II 2-like)
- LOC119273554 (phospholipase A1-Igamma1, chloroplastic-like)
- LOC119276409 (phospholipase A1-II 2-like)
- LOC119276563 (phospholipase A1-II 5-like)
- LOC119280319 (phospholipase A1-II 7-like)
- LOC119281362 (phospholipase A1-II 3-like)
- LOC119283636 (phospholipase A1 EG1, chloroplastic/mitochondrial-like)
- LOC119286482 (phospholipase A1 EG1, chloroplastic/mitochondrial-like)
- LOC119292397 (phospholipase A1 EG1, chloroplastic/mitochondrial-like)
- LOC119292513 (phospholipase A1 EG1, chloroplastic/mitochondrial-like)
- LOC119294623 (phospholipase A1-Ibeta2, chloroplastic-like)
- LOC119298422 (phospholipase A1-II 6-like)
- LOC119306317 (phospholipase A1-Ibeta2, chloroplastic-like)
- LOC119317309 (phospholipase A1-Ibeta2, chloroplastic-like)
- LOC119324348 (phospholipase A1-Ibeta2, chloroplastic-like)
- LOC119332608 (phospholipase A1-Ibeta2, chloroplastic-like)
- LOC119341640 (phospholipase A1-Ibeta2, chloroplastic-like)
- LOC119341687 (phospholipase A1-Igamma1, chloroplastic-like)
- LOC119356339 (phospholipase A1-II 6-like)
- TRIDC1AG036690
- TRIDC1AG039730
- TRIDC1AG060660
- TRIDC1AG060800
- TRIDC1BG045170
- TRIDC1BG045180
- TRIDC1BG069530
- TRIDC1BG069760
- TRIDC3AG035260
- TRIDC3AG056290
- TRIDC3AG071000
- TRIDC3BG062950
- TRIDC3BG080940

Subgroup 2 (2):
TRIDC7AG045010, TRIDC7BG036410

Phosphatidylglycerol lipase (4):
- LOC119268394 (phospholipase A1 PLIP1, chloroplastic-like)
- LOC119276291 (phospholipase A1 PLIP1, chloroplastic-like)
- TRIDC3AG023990
- TRIDC3BG027880

MapMan bin: Lipid metabolism > lipid degradation > phospholipase activities > phospholipase A1 activities
Identifier: 5.7.2.1
Parent bin: Lipid metabolism > lipid degradation > phospholipase activities
Child terms with annotated genes: Lipid metabolism > lipid degradation > phospholipase activities > phospholipase A1 activities > phospholipase A1 (PC-PLA1) (33); Lipid metabolism > lipid degradation > phospholipase activities > phospholipase A1 activities > phospholipase A1 (PA-PLA1) (2); Lipid metabolism > lipid degradation > phospholipase activities > phospholipase A1 activities > phosphatidylglycerol lipase (PLIP1) (4)
